Pathway: Terpenoid backbone biosynthesis - Tateyamaria sp. SN3-11
KEGG pathway tate00900
Organism: Tateyamaria sp. SN3-11 (Prokaryotes > Bacteria > Alphaproteobacteria > Tateyamaria)
Projected from a reference pathway through KEGG orthologs, so not all of it need apply to this organism.
Only part of this genome's gene assignments is listed here.
Class: Metabolism > Metabolism of terpenoids and polyketides

[Reactions]
- Isopentenyl diphosphate <=> Dimethylallyl diphosphate (R01123, EC 5.3.3.2). Catalysed by isopentenyl-diphosphate Delta-isomerase: idi (ACMHLQ_00490).
- 1-Deoxy-D-xylulose 5-phosphate => 2-C-Methyl-D-erythritol 4-phosphate. 2-C-Methyl-D-erythritol 4-phosphate + NADP+ <=> 1-Deoxy-D-xylulose 5-phosphate + NADPH + H+ (R05688, EC 1.1.1.267). Catalysed by 1-deoxy-D-xylulose-5-phosphate reductoisomerase: dxr (ACMHLQ_23600).
- 2-C-Methyl-D-erythritol 2,4-cyclodiphosphate => 1-Hydroxy-2-methyl-2-butenyl 4-diphosphate. 2-C-Methyl-D-erythritol 2,4-cyclodiphosphate + 2 Reduced ferredoxin <=> 1-Hydroxy-2-methyl-2-butenyl 4-diphosphate + H2O + 2 Oxidized ferredoxin (R08689, EC 1.17.7.1). Catalysed by (E)-4-hydroxy-3-methylbut-2-enyl-diphosphate synthase: ispG (ACMHLQ_02390).
- 2-C-Methyl-D-erythritol 2,4-cyclodiphosphate => 1-Hydroxy-2-methyl-2-butenyl 4-diphosphate. 1-Hydroxy-2-methyl-2-butenyl 4-diphosphate + H2O + Oxidized flavodoxin <=> 2-C-Methyl-D-erythritol 2,4-cyclodiphosphate + Reduced flavodoxin (R10859, EC 1.17.7.3). Catalysed by (E)-4-hydroxy-3-methylbut-2-enyl-diphosphate synthase: ispG.
- trans,trans-Farnesyl diphosphate => di-trans,poly-cis-Undecaprenyl diphosphate. trans,trans-Farnesyl diphosphate + 8 Isopentenyl diphosphate <=> di-trans,poly-cis-Undecaprenyl diphosphate + 8 Diphosphate (R06447, EC 2.5.1.31). Catalysed by undecaprenyl diphosphate synthase: uppS (ACMHLQ_23610).
